# LOC107416597 targets

Organism: Ziziphus jujuba
Source: PlantRegMap
Method: promoter scan with the factor's binding motif, no further support

Genes with the motif in their promoter (594):
LOC107406203, LOC107428483, LOC107414011, LOC107418557, LOC107406821, LOC107431457, LOC107428005, LOC107425778, LOC107414235, LOC107433269, LOC107421261, LOC107432090, LOC107412670, LOC107431317, LOC107419626, LOC107430630, LOC107412541, LOC107420156, LOC107408580, LOC107424475, LOC107421234, LOC107431287, LOC107419800, LOC107433314, LOC107425056,
LOC107415052, LOC107423937, LOC107422815, LOC107403771, LOC107425199, LOC107433046, LOC107431163, LOC107413528, LOC107405732, LOC107426773, LOC107407231, LOC107424945, LOC107424037, LOC107411361, LOC107415186, LOC107422141, LOC107418344, LOC107417134, LOC107412619, LOC107405223, LOC107420045, LOC107409494, LOC107418127, LOC107406885, LOC107424228,
LOC107415080, LOC107426975, LOC107424285, LOC107406346, LOC107407431, LOC107435567, LOC107419508, LOC107421951, LOC107407715, LOC107433669, LOC107420928, LOC107418314, LOC107417210, LOC107427981, LOC107426900, LOC107430090, LOC107427008, LOC107420911, LOC107404379, LOC107407102, LOC107412618, LOC107429088, LOC107403586, LOC107422981, LOC107423505,
TRNAQ-CUG, LOC107408421, LOC107433825, LOC107424661, LOC107415832, LOC107427868, LOC107421979, LOC107429820, LOC107423301, LOC107426416, LOC107406078, LOC107411786, LOC107430312, LOC107427854, LOC107416103, LOC107411402, LOC107408595, LOC107414511, LOC107411139, LOC107419162, LOC107412561, LOC107415367, LOC107415227, LOC107430434, LOC107406419,
LOC107420393, LOC107432471, LOC107430786, LOC107435978, LOC107432852, LOC107404817, LOC107418321, LOC107429361, LOC107421160, LOC107414415, LOC107413107, LOC107413890, LOC107435036, LOC107412920, LOC107430554, LOC107405010, LOC107417264, LOC107405400, LOC107432490, LOC107429629, LOC107410321, LOC107414128, LOC107417151, LOC107415680, LOC107403653,
LOC107430260, LOC107404659, LOC107421381, LOC107435190, LOC107427635, LOC107407676, LOC107423928, LOC107419731, LOC107422950, LOC107435040, LOC107418873, LOC107408435, LOC107432057, LOC107415150, LOC107415194, LOC107434152, LOC107413171, LOC107424981, LOC107431890, LOC107411401, LOC107428420, LOC107434942, LOC107424654, LOC107425216, LOC107412035,
LOC107406544, LOC107425193, LOC107435918, LOC107429715, LOC107412938, LOC107423484, LOC107407303, LOC107425197, LOC107404168, LOC107418414, LOC107427962, LOC107416556, LOC107435521, LOC107415149, LOC107415225, LOC107433264, LOC107412291, LOC107412232, LOC107407692, LOC107427137, LOC107420225, LOC107425496, LOC107434497, LOC107412071, LOC107406990,
LOC107435549, LOC107424957, LOC107416840, LOC107407230, LOC107407302, LOC107419645, LOC107429571, LOC107406932, LOC107408918, LOC107423142, LOC107429776, LOC107407956, LOC107422200, LOC107420219, LOC107412982, LOC107410919, LOC107414488, LOC107432484, LOC107425911, LOC107421373, LOC107404752, LOC107431186, LOC107429445, LOC107411290, LOC107417521,
LOC107403903, LOC107419288, LOC107405024, LOC107435942, LOC107415064, LOC107429799, LOC107403858, LOC107417898, LOC107429744, LOC107434727, LOC107418313, LOC107431387, LOC107414284, LOC107425237, LOC107429181, LOC107423619, LOC107409012, LOC107424861, LOC107409631, LOC107409204, LOC107407999, LOC107409066, LOC107416482, LOC107420009, LOC107412559,
LOC107427720, LOC107418680, LOC107412481, LOC107413274, LOC107406756, LOC107419236, LOC107430674, LOC107425853, LOC107429748, LOC107426886, LOC107433982, LOC107407844, LOC107410316, LOC107430217, LOC107406006, LOC107429570, LOC107406795, LOC107404803, LOC107424709, LOC107417304, LOC107407926, LOC107432055, LOC107413929, LOC107403518, LOC107405295,
LOC107422070, LOC107424237, LOC107417602, LOC107415062, TRNAF-GAA, LOC107406286, LOC107406771, LOC107428283, LOC107433694, LOC107434128, LOC107423173, LOC107407691, LOC107413281, LOC107425278, LOC107406138, LOC107435850, LOC107405530, LOC107432307, LOC107418540, LOC107432091, LOC107405312, LOC107408579, LOC107406432, LOC107410558, LOC107423256,
LOC107406133, LOC107413856, LOC107411404, LOC107431322, LOC107407021, LOC107430313, LOC107406953, LOC107426126, LOC107429178, LOC107412510, LOC107422607, TRNAR-ACG, LOC107430222, LOC107433721, LOC107431527, LOC107431765, LOC107420513, LOC107432085, LOC107406530, LOC107405417, LOC107417494, LOC107405731, LOC107420024, LOC107411213, LOC107435338,
LOC107403780, LOC107411779, LOC107415371, LOC107415825, LOC107409453, LOC107406617, LOC107405403, LOC107413451, LOC107406483, LOC107414083, LOC107417393, LOC107426775, LOC107406271, LOC107412406, LOC107428722, LOC107424172, LOC107424613, LOC107429175, LOC107408844, LOC107412573, LOC107416475, LOC107432531, LOC107429489, LOC107404725, LOC107425463,
LOC107408218, LOC107415058, LOC107406642, LOC107427661, LOC107413619, LOC107405252, LOC107404736, LOC107433059, LOC107424618, LOC107424092, LOC107406520, LOC107426333, LOC107421570, LOC107433132, LOC107408260, LOC107432915, LOC107414878, LOC107421258, LOC107426426, LOC107410537, LOC107430293, LOC107427306, LOC107420274, LOC107415927, LOC107412610,
TRNAE-UUC, LOC107409205, LOC107408219, LOC107405004, LOC107425798, LOC107423323, LOC107418607, LOC107414931, LOC107427727, LOC107410405, LOC107421704, LOC107430695, LOC107415265, LOC107403850, LOC107421274, LOC107425267, LOC107419614, LOC107423270, LOC107417610, LOC107432291, LOC107405964, LOC107430792, LOC107427222, LOC107403667, LOC107434840,
LOC107407770, LOC107424470, LOC107419839, LOC107409182, LOC107408278, LOC107434947, LOC107414086, LOC107422654, LOC107416939, LOC107422138, LOC107419991, LOC107406319, LOC107410224, LOC107407425, LOC107418309, LOC107404972, LOC107435323, LOC107419062, LOC107434927, LOC107412429, LOC107422724, LOC107407493, TRNAR-UCG, LOC107432765, LOC107405373,
LOC107414134, LOC107416274, LOC107415207, LOC107406344, LOC107408445, LOC107426257, LOC107418662, LOC107420005, LOC107433992, LOC107434796, LOC107433859, LOC107420506, LOC107412122, LOC107403395, LOC107429291, LOC107430392, LOC107415707, LOC107435419, LOC107417485, LOC107417932, LOC107416778, LOC107429124, LOC107404172, LOC107410629, LOC107432945,
LOC107434498, LOC107435039, LOC107426375, LOC107403983, LOC107426784, LOC107425381, LOC107409351, LOC107435558, LOC107413363, LOC107415794, LOC107426065, LOC107409210, LOC107411897, LOC107428848, LOC107403652, LOC107428264, LOC107417335, LOC107422956, LOC107423108, LOC107431262, LOC107434961, LOC107435780, LOC107417376, LOC107404886, LOC107432602,
LOC107417517, LOC107417039, LOC107416421, LOC107433611, LOC107434083, LOC107416610, LOC107433860, LOC107434884, LOC107418776, LOC107406834, LOC107435988, LOC107425887, LOC107408052, LOC107419194, LOC107430022, LOC107420092, LOC107432777, LOC107418245, LOC107434861, LOC107425553, LOC107429182, LOC107428036, LOC107407311, LOC107423719, LOC107432034,
LOC107421515, LOC107417913, LOC107427469, LOC107417155, LOC107424407, LOC107428159, LOC107412088, LOC107413963, LOC107425233, LOC107407054, LOC107432047, LOC107404833, LOC107406335, LOC107421516, LOC107431425, LOC107411720, LOC107405486, LOC107429284, LOC107434082, LOC107424860, LOC107432376, LOC107421098, LOC107418328, LOC107432099, LOC107423051,
LOC107406566, LOC107430314, LOC107429416, LOC107423053, LOC107411368, LOC107429909, LOC107426626, LOC107422103, LOC107415171, LOC107403556, LOC107411027, LOC107405479, LOC107408845, LOC107429700, LOC107413979, LOC107410494, LOC107421124, LOC107413196, LOC107404076, LOC107425993, LOC107417488, LOC107412034, LOC107407348, LOC107412774, LOC107417108,
LOC107412816, LOC107427795, LOC107425037, LOC107435341, LOC107421290, LOC107426334, LOC107403666, LOC107406412, LOC107420223, LOC107405529, LOC107422780, LOC107420266, LOC107411517, LOC107426526, LOC107416431, LOC107435948, LOC107424644, LOC107407363, LOC107407546, LOC107407714, LOC107404390, LOC107403392, LOC107414262, LOC107407932, LOC107429454,
LOC107427468, LOC107424965, LOC107430753, LOC107416447, LOC107415089, LOC107433194, LOC107420511, LOC107429579, LOC107415155, LOC107420659, LOC107406931, LOC107416557, LOC107417223, LOC107415926, LOC107407912, LOC107427501, LOC107430576, LOC107407781, LOC107414745, LOC107425282, LOC107419369, LOC107431966, LOC107418968, LOC107421623, LOC107403386,
LOC107428303, LOC107410796, LOC107427787, LOC107416561, LOC107415439, LOC107410819, LOC107414254, LOC107432030, LOC107417558, LOC107422136, LOC107416543, LOC107419487, LOC107413244, LOC107423061, LOC107412994, LOC107420399, LOC107427391, LOC107421668, LOC107430787
